phosphatidylcholine biosynthesis I

Organism: Zea mays HP301
Source: MaizeGDB_E2P2_HP301 E2P2 pathway table (computationally predicted pathway/genome database)

Identifier: PWY3O-450
Synonyms: CDP-choline pathway; Kennedy pathway
Pathway class: Phosphatidylcholine Biosynthesis
Evidence in the reference record: author statement, computational
References: PMID 16807089

Summary (from the reference record of this pathway):
General Background Phosphatidylcholine is one of the major constituents of membrane phospholipids in eukaryotes (see superpathway of phospholipid biosynthesis II (plants)). It is also present in the membranes of some bacteria. The phosphatidylcholine biosynthetic pathways vary among different organisms. At least four alternative routes have been reported in plants (see 1-4 below, [PMID 16666397, 16666464, 11115895, 7998981, 15147879]). Additional routes were reported in animals and yeast (see 1 and 5 below, [PMID 438165, 16246068] and reviewed in [PMID 18204095, 17010666]) and bacteria (see 1, 5 and 6 below, [PMID 10858449, 14756787] and reviewed in [PMID 14663079, 20656373]). 1) The first pathway (depicted here) is a branch of the Kennedy pathway for the de novo biosynthesis of phosphatidylethanolamine (a phosphatidylethanolamine) and phosphatidylcholine (a phosphatidylcholine) in eukaryotes (reviewed in [PMID 20503434]) (see also phosphatidylethanolamine biosynthesis II). 2) The second pathway (phosphatidylcholine biosynthesis II) depends on three consecutive N-methylation steps that are carried out on phospho-bases, phosphoethanolamine, phospho-N-methylethanolamine, and phospho-N-dimethylethanolamine. 3) The third pathway (phosphatidylcholine biosynthesis III) depends on an initial N-methylation with phospho-base phosphoethanolamine, and followed by two downstream N-methylations on phosphatidyl-bases, phosphatidyl-N-methylethanolamine and phosphatidyl-N-dimethylethanolamine. In plants, phosphatidyl-N-methylethanolamine is believed to be derived from CDP-methylethanolamine, whereas in animals, it is a direct methylation product from phosphatidylethanolamine [PMID 438165]. 4) The fourth pathway (phosphatidylcholine biosynthesis IV) depends on two N-methylations with phospho-base phosphoethanolamine and phospho-N-methylethanolamine, followed by a downstream N-methylation on phosphatidyl-base phosphatidyl-N-dimethylethanolamine. 5) The fifth pathway (phosphatidylcholine biosynthesis V) depends on the direct conversion of the phosphatidyl-base phosphatidylethanolamine to phosphatidylcholine by successive methylations. 6) The sixth pathway (phosphatidylcholine biosynthesis VI) involves a one-step direct condensation of choline with CDP-diacylglycerol to form phosphatidylcholine by the bacterial enzyme phosphatidylcholine synthase (EC 2.7.8.24). About This Pathway This pathway depends on choline kinase and on the availability of choline. Animals obtain choline, an essential nutrient, primarily from the diet. They can also produce choline by conversion of phosphatidylethanolamine to phosphatidylcholine (see 5 above) followed by catabolism of phosphatidylcholine to choline (see pathway phospholipases) (reviewed in [PMID 18204095]). The yeast Saccharomyces cerevisiae also utilizes the pathway shown here, although the methylation pathway shown in phosphatidylcholine biosynthesis V is its primary pathway. In the pathway shown here, either exogenous choline is taken up by active transport, or endogenous choline can be obtained from phosphatidylcholine turnover (reviewed in [PMID 17010666, 16246068]). It is generally accepted that plants produce phosphatidylcholine via a mixed CDP-choline and methylation pathway (in [PMID 15147879]) (see pathway superpathway of phosphatidylcholine biosynthesis). Choline kinase activity has been reported from a number of plants such as Arabidopsis [PMID 15147879], soybean [PMID 8934624] and castor bean [PMID 2925673]. In Arabidopsis, this pathway is significant when the plants are under salt stress [PMID 2925673]. In addition, this pathway has been identified in the bacterium Treponema denticola [PMID 14756787].

Reaction steps:
1. choline + ATP => H+ + phosphocholine + ADP (EC 2.7.1.32; CHOLINE-KINASE-RXN)
   enzyme: choline kinase, encoded by Zm00027ab156900, Zm00027ab342420
2. H+ + phosphocholine + CTP => CDP-choline + diphosphate (EC 2.7.7.15; 2.7.7.15-RXN)
   enzyme: choline-phosphate cytidylyltransferase, encoded by Zm00027ab024910, Zm00027ab174540, Zm00027ab237300, Zm00027ab421910
3. a 1,2-diacyl-sn-glycerol + CDP-choline => a phosphatidylcholine + CMP + H+ (EC 2.7.8.2; RXN-5781)
   enzyme: diacylglycerol cholinephosphotransferase, encoded by Zm00027ab234300, Zm00027ab281690, Zm00027ab283800, Zm00027ab391680

Genes (10): Zm00027ab156900, Zm00027ab342420, Zm00027ab024910, Zm00027ab174540, Zm00027ab237300, Zm00027ab421910, Zm00027ab234300, Zm00027ab281690, Zm00027ab283800, Zm00027ab391680
